Pathway: Carbon fixation pathways in prokaryotes - Mycobacterium branderi
KEGG pathway mbrd00720
Organism: Mycobacterium branderi (Prokaryotes > Bacteria > Actinomycetota > Mycobacterium)
Derived from the reference map by orthology, which does not show that the pathway is active here.
Class: Metabolism > Energy metabolism

Carbon fixation is an important pathway for autotrophs living in various environments. Plants and cyanobacteria fix CO2 as organic compounds using solar energy mainly by the reductive pentose phosphate cycle (also called Calvin cycle, Calvin-Benson cycle, or Calvin-Benson-Bassham cycle). There are, at least, five additional carbon fixation pathways known to exist in autotrophic bacteria and archaea, which differ in reducing compounds, energy source, and oxygen sensitivity of enzymes. (i) The reductive citric acid cycle (Arnon-Buchanan cycle) is found in microaerophiles and anaerobes, such as green sulfur bacteria. In one complete turn of this cycle, four molecules of CO2 are fixed by the enzymes that are sensitive to oxygen, resulting in the production of one molecule of oxaloacetate, which is itself an intermediate of the cycle. (ii) The reductive acetyl-CoA pathway (Wood-Ljungdahl pathway) is found in strictly anaerobic bacteria and archaea (Proteobacteria, Planctomycetes, Spirochaetes, and Euryarchaeota), some of which are methane-forming. A bifunctional enzyme, carbon monoxide dehydrogenase/acetyl-CoA synthase, catalyzes the reactions from CO2 to CO and from CO2 to a methyl group, and then to generate acetyl-CoA. (iii) The 3-hydroxypropionate bicycle is found in some green non-sulphur bacteria of the family Chloroflexaceae. In one complete turn of this bicycle, three molecules of bicarbonate are converted into one molecule of pyruvate. In addition, this bicycle provides the secondary benefit of useful intermediates for biosynthesis: acetyl-CoA, glyoxylate, and succinyl-CoA. (iv) The hydroxypropionate-hydroxybutyrate cycle is found in aerobic Crenarchaeota, Acidianus, Metallosphaera, and Sulfolobales. Some of the intermediates and the carboxylation reactions are the same as in the 3-hydroxypropionate bicycle. One complete turn of this cycle generates two molecules of acetyl-CoA, one of which is reutilized in the the cycle and the other is removed for cell material biosynthesis. (v) The dicarboxylate-hydroxybutyrate cycle was named after its intermediates: succinate (a kind of dicarboxylate) and hydroxybutyrate. This cycle has been found only in Ignicoccus hospitals, a strictly anaerobic hyperthermophilic archaea. Recent genome study suggests that this cycle may exist in Desulfurococcales (to which Ignicoccus belongs) and Thermoproteales (a taxon close to the origin of archaea). The first half of the cycle, from acetyl-CoA to succinate-CoA, corresponds to the reductive citric acid cycle and the latter half of the cycle, from succinate-CoA to two molecules of acetyl-CoA, corresponds to the hydroxypropionate-hydroxybutyrate cycle.

Phosphate acetyltransferase-acetate kinase pathway, acetyl-CoA => acetate (module M00579, complete in this genome)
Step 1: Acetyl-CoA <=> Acetyl phosphate. Acetyl-CoA + Orthophosphate <=> CoA + Acetyl phosphate (R00230, EC 2.3.1.8). Catalysed by phosphate acetyltransferase: pta (MBRA_10720).
Step 2: Acetyl phosphate <=> Acetate. ATP + Acetate <=> ADP + Acetyl phosphate (R00315, EC 2.7.2.1). Catalysed by acetate kinase: ackA (MBRA_10710).

Reductive citrate cycle (Arnon-Buchanan cycle) (module M00173, partly present)
Step 1: Acetyl-CoA => Pyruvate. 2 Reduced ferredoxin + Acetyl-CoA + CO2 + 2 H+ <=> 2 Oxidized ferredoxin + Pyruvate + CoA (R01196, EC 1.2.7.11). Catalysed by 2-oxoglutarate/2-oxoacid ferredoxin oxidoreductase subunit alpha: MBRA_33500; 2-oxoglutarate/2-oxoacid ferredoxin oxidoreductase subunit beta: korB (MBRA_33510).
Step 2: Pyruvate => Phosphoenolpyruvate. ATP + Pyruvate + H2O <=> AMP + Phosphoenolpyruvate + Orthophosphate (R00199, EC 2.7.9.2). Catalysed by pyruvate, water dikinase: MBRA_50120, MBRA_58530, MBRA_29320. Alternatively: ATP + Pyruvate + Orthophosphate <=> AMP + Phosphoenolpyruvate + Diphosphate (R00206, EC 2.7.9.1). Catalysed by pyruvate, orthophosphate dikinase: ppdK_2 (MBRA_57410), ppdK_1 (MBRA_27700).
Step 3: Phosphoenolpyruvate => Oxaloacetate. Reaction R00345. No gene is listed for this step.
Alternative to steps 2-3: Pyruvate => Oxaloacetate. ATP + Pyruvate + HCO3- <=> ADP + Orthophosphate + Oxaloacetate (R00344, EC 6.4.1.1). Catalysed by pyruvate carboxylase: pca (MBRA_48170).
Step 4: Oxaloacetate => (S)-Malate. (S)-Malate + NAD+ <=> Oxaloacetate + NADH + H+ (R00342, EC 1.1.1.37). Catalysed by malate dehydrogenase: mdh (MBRA_30250).
Step 5: (S)-Malate <=> Fumarate. (S)-Malate <=> Fumarate + H2O (R01082, EC 4.2.1.2). Catalysed by fumarate hydratase, class II: fumC (MBRA_27320).
Step 6: Fumarate <=> Succinate. Quinone + Succinate <=> Hydroquinone + Fumarate (R02164, EC 1.3.5.1). Catalysed by succinate dehydrogenase flavoprotein subunit: sdhA (MBRA_04390), MBRA_12220; succinate dehydrogenase iron-sulfur subunit: sdhB (MBRA_04400), MBRA_12230; succinate dehydrogenase cytochrome b subunit: MBRA_04370; succinate dehydrogenase membrane anchor subunit: sdhD (MBRA_04380).
Step 7: Succinate => Succinyl-CoA. ATP + Succinate + CoA <=> ADP + Orthophosphate + Succinyl-CoA (R00405, EC 6.2.1.5). Catalysed by succinyl-CoA synthetase alpha subunit: sucD (MBRA_25520); succinyl-CoA synthetase beta subunit: sucC (MBRA_25510).
Step 8: Succinyl-CoA => 2-Oxoglutarate. 2 Reduced ferredoxin + Succinyl-CoA + CO2 + 2 H+ <=> 2 Oxidized ferredoxin + 2-Oxoglutarate + CoA (R01197, EC 1.2.7.11, 1.2.7.3). Catalysed by 2-oxoglutarate/2-oxoacid ferredoxin oxidoreductase subunit alpha: MBRA_33500; 2-oxoglutarate/2-oxoacid ferredoxin oxidoreductase subunit beta: korB.
Step 9: 2-Oxoglutarate => Isocitrate. Isocitrate + NADP+ <=> 2-Oxoglutarate + CO2 + NADPH + H+ (R00267, EC 1.1.1.42). Catalysed by isocitrate dehydrogenase: icd (MBRA_04630), icd2_1 (MBRA_04640), icd2_2 (MBRA_25070).
Step 10: Isocitrate => cis-Aconitate. Isocitrate <=> cis-Aconitate + H2O (R01900, EC 4.2.1.3). Catalysed by aconitate hydratase: acn (MBRA_42380).
Step 11: cis-Aconitate => Citrate. Citrate <=> cis-Aconitate + H2O (R01325, EC 4.2.1.3). Catalysed by aconitate hydratase: acn.
Step 12: Citrate => (3S)-Citryl-CoA. Reaction R01322. No gene is listed for this step.
Step 13: (3S)-Citryl-CoA => Oxaloacetate + Acetyl-CoA. Reaction R00354. No gene is listed for this step.

Further reactions
Acetyl-CoA => Malonyl-CoA. ATP + Acetyl-CoA + HCO3- <=> ADP + Orthophosphate + Malonyl-CoA (R00742, EC 6.4.1.2). Catalysed by acetyl-CoA carboxylase biotin carboxyl carrier protein: MBRA_03000.
3-Hydroxypropionyl-CoA => Propenoyl-CoA. 3-Hydroxypropionyl-CoA <=> Propenoyl-CoA + H2O (R03045, EC 4.2.1.116). Catalysed by 3-hydroxypropionyl-coenzyme A dehydratase: MBRA_36960.
(S)-Methylmalonyl-CoA => (R)-Methylmalonyl-CoA. (R)-Methylmalonyl-CoA <=> (S)-Methylmalonyl-CoA (R02765, EC 5.1.99.1). Catalysed by methylmalonyl-CoA/ethylmalonyl-CoA epimerase: mce (MBRA_31060).
(R)-Methylmalonyl-CoA <=> Succinyl-CoA (R00833, EC 5.4.99.2). Catalysed by methylmalonyl-CoA mutase: mutB (MBRA_42120), mutA (MBRA_42130); methylmalonyl-CoA mutase, N-terminal domain: MBRA_22790; methylmalonyl-CoA mutase, C-terminal domain: MBRA_22800.
2-Methylfumaryl-CoA <=> 3-Methylfumaryl-CoA (R09283, EC 5.4.1.3). Catalysed by 2-methylfumaryl-CoA isomerase: MBRA_31450.
Acetoacetyl-CoA => Acetyl-CoA. 2 Acetyl-CoA <=> CoA + Acetoacetyl-CoA (R00238, EC 2.3.1.9). Catalysed by acetyl-CoA C-acetyltransferase: fadA4 (MBRA_31070), MBRA_31440, MBRA_39200, atoB_2 (MBRA_51020), MBRA_56700, atoB_3 (MBRA_57600), MBRA_57730, MBRA_57960, fadA2 (MBRA_12290), MBRA_20130, MBRA_20270, ltp3 (MBRA_20500), MBRA_21740, fadA (MBRA_24200), MBRA_24940, MBRA_24950, MBRA_25530, fadA3 (MBRA_27020), MBRA_31730.
10-Formyltetrahydrofolate => 5,10-Methenyltetrahydrofolate. 5,10-Methenyltetrahydrofolate + H2O <=> 10-Formyltetrahydrofolate + H+ (R01655, EC 3.5.4.9). Catalysed by methylenetetrahydrofolate dehydrogenase (NADP+) / methenyltetrahydrofolate cyclohydrolase: folD (MBRA_04710).
5,10-Methenyltetrahydrofolate => 5,10-Methylenetetrahydrofolate. 5,10-Methylenetetrahydrofolate + NADP+ <=> 5,10-Methenyltetrahydrofolate + NADPH (R01220, EC 1.5.1.5). Catalysed by methylenetetrahydrofolate dehydrogenase (NADP+) / methenyltetrahydrofolate cyclohydrolase: folD.
Acetate => Acetyl-CoA. ATP + Acetate + CoA <=> AMP + Diphosphate + Acetyl-CoA (R00235, EC 6.2.1.1). Catalysed by acetyl-CoA synthetase: MBRA_18770, acsA (MBRA_29290).

Modules complete in this genome
Phosphate acetyltransferase-acetate kinase pathway, acetyl-CoA => acetate (M00579)
